MapMan bin: Protein biosynthesis > organelle machinery > plastidial ribosome > large ribosomal subunit proteome > component psRPL18
Species: Petunia axillaris
Database: MapMan bin assignment (PLAZA 5.0)
Identifier: 17.7.2.1.16
Parent bin: Protein biosynthesis > organelle machinery > plastidial ribosome > large ribosomal subunit proteome

Genes assigned to this bin (1):
- Peaxi162Scf00323g00929
